Gut microbiome atlas model msp_0366: Glyoxylate and dicarboxylate metabolism
Organism: unclassified Caecibacter (metagenomic species pangenome msp_0366)
12 reactions.
The model file names no subsystems; reactions are grouped by the subsystem or pathway that their identifiers have in BiGG, VMH, KEGG or MetaCyc, so a group may be only a fragment of its pathway.

1. 4-Hydroxy-2-oxoglutarate glyoxylate-lyase (rxn00328), EC 4.1.3.16, 4.1.1.3, 4.1.2.14
   4-Hydroxy-2-oxoglutarate -> Pyruvate + Glyoxalate  (cytosol)

2. Glycolate:NADP+ oxidoreductase (rxn00324), EC 1.1.1.79, 1.1.1.26
   NADPH + Glyoxalate + H+ -> NADP + Glycolate  (cytosol)

3. (S)-2-Hydroxy-acid:oxygen 2-oxidoreductase (rxn00333), EC 1.1.3.15
   O2 + Glycolate -> H2O2 + Glyoxalate  (cytosol)

4. Glycolate:NAD+ oxidoreductase (rxn00512), EC 1.1.1.26, 1.1.1.29
   NADH + Glyoxalate + H+ -> NAD + Glycolate  (cytosol)

5. Formate:NAD+ oxidoreductase (rxn00371), EC 1.2.1.2
   NAD + Formate -> NADH + CO2  (cytosol)

6. glycine synthase (rxn00908), EC 2.1.2.10
   NAD + Glycine + Tetrahydrofolate <-> NADH + CO2 + NH3 + 5-10-Methylenetetrahydrofolate  (cytosol)

7. 2-Phosphoglycolate phosphohydrolase (rxn00980), EC 3.1.3.18
   H2O + 2-Phosphoglycolate -> Phosphate + H+ + Glycolate  (cytosol)

8. (R)-Glycerate:NAD+ oxidoreductase (rxn01280), EC 1.1.1.60
   NADH + H+ + Tartronate semialdehyde -> NAD + Glycerate  (cytosol)

9. (R)-Glycerate:NADP+ oxidoreductase (rxn01281), EC 1.1.1.60
   NADPH + H+ + Tartronate semialdehyde -> NADP + Glycerate  (cytosol)

10. Glycol:NAD+ oxidoreductase (rxn01305), EC 1.1.1.77
   NAD + 1,2-Ethanediol <-> NADH + H+ + Glycolaldehyde  (cytosol)

11. (3R)-3-Hydroxybutanoyl-CoA hydro-lyase (rxn02168), EC 4.2.1.55
   (R)-3-Hydroxybutanoyl-CoA <-> H2O + Crotonyl-CoA  (cytosol)

12. L-Glutamate:ferredoxin oxidoreductase (transaminating) (rxn12822), EC 1.4.7.1
   2-Oxoglutarate + L-Glutamine + 2 H+ + 2 Reducedferredoxin -> 2 L-Glutamate + 2 Oxidizedferredoxin  (cytosol)